Organism: [Clostridium] innocuum 2959. Proteins placed by automatic annotation (unreviewed entries).

Member: D-alanine--D-alanine ligase (EC 6.3.2.4). Genes: ddl (HMPREF1094_04022, N9V0T0), ddl (HMPREF1094_02464, N9WER0)
  2 D-alanine + ATP = D-alanyl-D-alanine + ADP + phosphate + H(+) [RHEA:11224]
Member: UDP-N-acetylmuramate dehydrogenase (EC 1.3.1.98). Genes: murB (HMPREF1094_04300, N9WAG7), murB (HMPREF1094_04219, N9WLS6)
  UDP-N-acetyl-alpha-D-muramate + NADP(+) = UDP-N-acetyl-3-O-(1-carboxyvinyl)-alpha-D-glucosamine + NADPH + H(+) [RHEA:12248]
Member: glutamate racemase (EC 5.1.1.3). Genes: murI (HMPREF1094_01827, N9WVE2)
  L-glutamate = D-glutamate [RHEA:12813]
Member: UDP-N-acetylmuramoyl-L-alanine--D-glutamate ligase (EC 6.3.2.9). Genes: murD (HMPREF1094_03985, N9WLR1)
  UDP-N-acetyl-alpha-D-muramoyl-L-alanine + D-glutamate + ATP = UDP-N-acetyl-alpha-D-muramoyl-L-alanyl-D-glutamate + ADP + phosphate + H(+) [RHEA:16429]
Member: UDP-N-acetylglucosamine 1-carboxyvinyltransferase (EC 2.5.1.7). Genes: murA (HMPREF1094_01132, N9VDK2)
  phosphoenolpyruvate + UDP-N-acetyl-alpha-D-glucosamine = UDP-N-acetyl-3-O-(1-carboxyvinyl)-alpha-D-glucosamine + phosphate [RHEA:18681]
Member: UDP-N-acetylmuramate--L-alanine ligase (EC 6.3.2.8). Genes: HMPREF1094_03300 (N9WDN3)
  UDP-N-acetyl-alpha-D-muramate + L-alanine + ATP = UDP-N-acetyl-alpha-D-muramoyl-L-alanine + ADP + phosphate + H(+) [RHEA:23372]
Member: UDP-N-acetylmuramoyl-L-alanyl-D-glutamate--2,6-diaminopimelate ligase (EC 6.3.2.13). Genes: murE (HMPREF1094_03983, N9WM52)
  UDP-N-acetyl-alpha-D-muramoyl-L-alanyl-D-glutamate + meso-2,6-diaminopimelate + ATP = UDP-N-acetyl-alpha-D-muramoyl-L-alanyl-gamma-D-glutamyl-meso-2,6-diaminopimelate + ADP + phosphate + H(+) [RHEA:23676]
Member: UDP-N-acetylmuramoyl-tripeptide--D-alanyl-D-alanine ligase (EC 6.3.2.10). Genes: murF (HMPREF1094_04021, N9V1C3)
  D-alanyl-D-alanine + UDP-N-acetyl-alpha-D-muramoyl-L-alanyl-gamma-D-glutamyl-meso-2,6-diaminopimelate + ATP = UDP-N-acetyl-alpha-D-muramoyl-L-alanyl-gamma-D-glutamyl-meso-2,6-diaminopimeloyl-D-alanyl-D-alanine + ADP + phosphate + H(+) [RHEA:28374]
Member: phospho-N-acetylmuramoyl-pentapeptide-transferase (EC 2.7.8.13). Genes: mraY (HMPREF1094_03984, N9WAM7)
  UDP-N-acetyl-alpha-D-muramoyl-L-alanyl-gamma-D-glutamyl-meso-2,6-diaminopimeloyl-D-alanyl-D-alanine + di-trans,octa-cis-undecaprenyl phosphate = di-trans,octa-cis-undecaprenyl diphospho-N-acetyl-alpha-D-muramoyl-L-alanyl-D-glutamyl-meso-2,6-diaminopimeloyl-D-alanyl-D-alanine + UMP [RHEA:28386]
Member: undecaprenyldiphospho-muramoylpentapeptide beta-N-acetylglucosaminyltransferase (EC 2.4.1.227). Genes: murG (HMPREF1094_04218, N9V185)
  di-trans,octa-cis-undecaprenyl diphospho-N-acetyl-alpha-D-muramoyl-L-alanyl-D-glutamyl-meso-2,6-diaminopimeloyl-D-alanyl-D-alanine + UDP-N-acetyl-alpha-D-glucosamine = di-trans,octa-cis-undecaprenyl diphospho-[N-acetyl-alpha-D-glucosaminyl-(1->4)]-N-acetyl-alpha-D-muramoyl-L-alanyl-D-glutamyl-meso-2,6-diaminopimeloyl-D-alanyl-D-alanine + UDP + H(+) [RHEA:31227]
Member: lipid II isoglutaminyl synthase (glutamine-hydrolyzing) (EC 6.3.5.13); glutaminase (EC 3.5.1.2). Genes: gatD (HMPREF1094_03392, N9V5P3)
  beta-D-GlcNAc-(1->4)-Mur2Ac(oyl-L-Ala-gamma-D-Glu-L-Lys-D-Ala-D-Ala)-di-trans,octa-cis-undecaprenyl diphosphate + L-glutamine + ATP + H2O = beta-D-GlcNAc-(1->4)-Mur2Ac(oyl-L-Ala-D-isoglutaminyl-L-Lys-D-Ala-D-Ala)-di-trans,octa-cis-undecaprenyl diphosphate + L-glutamate + ADP + phosphate + H(+) [RHEA:57928]
  L-glutamine + H2O = L-glutamate + NH4(+) [RHEA:15889]
Member: lipid II isoglutaminyl synthase (glutamine-hydrolyzing) (EC 6.3.5.13). Genes: murT (HMPREF1094_03391, N9WQ37)
  beta-D-GlcNAc-(1->4)-Mur2Ac(oyl-L-Ala-gamma-D-Glu-L-Lys-D-Ala-D-Ala)-di-trans,octa-cis-undecaprenyl diphosphate + L-glutamine + ATP + H2O = beta-D-GlcNAc-(1->4)-Mur2Ac(oyl-L-Ala-D-isoglutaminyl-L-Lys-D-Ala-D-Ala)-di-trans,octa-cis-undecaprenyl diphosphate + L-glutamate + ADP + phosphate + H(+) [RHEA:57928]
  beta-D-GlcNAc-(1->4)-Mur2Ac(oyl-L-Ala-gamma-D-Glu-L-Lys-D-Ala-D-Ala)-di-trans,octa-cis-undecaprenyl diphosphate + ATP = beta-D-GlcNAc-(1->4)-Mur2Ac(oyl-L-Ala-gamma-D-O-P-Glu-L-Lys-D-Ala-D-Ala)-di-trans,octa-cis-undecaprenyl diphosphate + ADP [RHEA:59488]
  beta-D-GlcNAc-(1->4)-Mur2Ac(oyl-L-Ala-gamma-D-O-P-Glu-L-Lys-D-Ala-D-Ala)-di-trans,octa-cis-undecaprenyl diphosphate + NH4(+) = beta-D-GlcNAc-(1->4)-Mur2Ac(oyl-L-Ala-D-isoglutaminyl-L-Lys-D-Ala-D-Ala)-di-trans,octa-cis-undecaprenyl diphosphate + phosphate + H(+) [RHEA:57932]
Other members. Genes: HMPREF1094_03191 (N9WPF7), murE (HMPREF1094_03512, N9WQC9)

Pathway: peptidoglycan biosynthesis (cell wall biogenesis) in [Clostridium] innocuum 2959.
